Phytohormone action > ethylene
Carica papaya, MapMan bin assignment (PLAZA 5.0)

Identifier: 11.5
Parent bin: Phytohormone action
Child terms with annotated genes: Phytohormone action > ethylene > biosynthesis (11); Phytohormone action > ethylene > perception and signal transduction (16)

Phytohormone action > ethylene > biosynthesis (11):
- Cpa.g.sc52.113
- Cpa.g.sc120.34
- Cpa.g.sc64.148
- Cpa.g.sc152.58
- Cpa.g.sc631.2
- Cpa.g.sc1322.1
- Cpa.g.sc129.60
- Cpa.g.sc132.27
- Cpa.g.sc922.3
- Cpa.g.sc2.393
- Cpa.g.sc1466.1

Phytohormone action > ethylene > perception and signal transduction (16):
Cpa.g.c36576, Cpa.g.sc103.60, Cpa.g.sc128.50, Cpa.g.sc151.32, Cpa.g.sc20.234, Cpa.g.sc2388.2, Cpa.g.sc37.157, Cpa.g.sc390.5, Cpa.g.sc46.9, Cpa.g.sc54.30, Cpa.g.sc6.192, Cpa.g.sc7.177, Cpa.g.sc750.1, Cpa.g.sc84.104, Cpa.g.sc84.52, Cpa.g.sc9.240
